Non-homologous end-joining - Allostella vacuolata
KEGG pathway svc03450
Organism: Allostella vacuolata (Prokaryotes > Bacteria > Alphaproteobacteria > Allostella)
The steps and any description are KEGG's general ones. This genome's genes are matched to them by orthology.
Class: Genetic Information Processing > Replication and repair

Nonhomologous end joining (NHEJ) eliminates DNA double-strand breaks (DSBs) by direct ligation. NHEJ involves binding of the KU heterodimer to double-stranded DNA ends, recruitment of DNA-PKcs (MRX complex in yeast), processing of ends, and recruitment of the DNA ligase IV (LIG4)-XRCC4 complex, which brings about ligation. A recent study shows that bacteria accomplish NHEJ using just two proteins (Ku and DNA ligase), whereas eukaryotes require many factors. NHEJ repairs DSBs at all stages of the cell cycle, bringing about the ligation of two DNA DSBs without the need for sequence homology, and so is error-prone.

[Genes]
  ku_1 (STVA_11450): non-homologous end joining protein Ku [K10979]
  STVA_11460: ATP-dependent DNA ligase [K01971; EC 6.5.1.1]
  ku_2 (STVA_11470): non-homologous end joining protein Ku [K10979]
